L-alanine degradation via dehydrogenase pathway in Listeria kieliensis

Class: Amino-acid degradation. Proteins placed by automatic annotation (unreviewed entries).

Sub-pathway: NH(3) and pyruvate from L-alanine
Step 1 of 1: alanine dehydrogenase (EC 1.4.1.1). Genes: UR08_04435 (A0A3D8TUV1)
  L-alanine + NAD(+) + H2O = pyruvate + NH4(+) + NADH + H(+) [RHEA:18405]
